# Pantothenate and CoA biosynthesis - Agrobacterium sp. 33MFTa1.1
KEGG pathway agt00770
Organism: Agrobacterium sp. 33MFTa1.1 (Prokaryotes > Bacteria > Alphaproteobacteria > Agrobacterium)
Genes are placed on KEGG's reference pathway by orthology. The organism may not use every step.
Class: Metabolism > Metabolism of cofactors and vitamins

Coenzyme A biosynthesis, pantothenate => CoA (module M00120, complete in this genome):
(1) Pantothenate => D-4'-Phosphopantothenate. ATP + Pantothenate <=> ADP + D-4'-Phosphopantothenate (R03018, EC 2.7.1.33). Catalysed by type I pantothenate kinase: EYD00_12450.
(2) D-4'-Phosphopantothenate => (R)-4'-Phosphopantothenoyl-L-cysteine. CTP + D-4'-Phosphopantothenate + L-Cysteine <=> CMP + Diphosphate + (R)-4'-Phosphopantothenoyl-L-cysteine (R04231, EC 6.3.2.5). Catalysed by phosphopantothenoylcysteine decarboxylase / phosphopantothenate---cysteine ligase: coaBC (EYD00_13795).
(3) (R)-4'-Phosphopantothenoyl-L-cysteine => Pantetheine 4'-phosphate. (R)-4'-Phosphopantothenoyl-L-cysteine <=> Pantetheine 4'-phosphate + CO2 (R03269, EC 4.1.1.36). Catalysed by phosphopantothenoylcysteine decarboxylase / phosphopantothenate---cysteine ligase: coaBC.
(4) Pantetheine 4'-phosphate <=> Dephospho-CoA. ATP + Pantetheine 4'-phosphate <=> Diphosphate + Dephospho-CoA (R03035, EC 2.7.7.3). Catalysed by pantetheine-phosphate adenylyltransferase: EYD00_06460.
(5) Dephospho-CoA => CoA. ATP + Dephospho-CoA <=> ADP + CoA (R00130, EC 2.7.1.24). Catalysed by dephospho-CoA kinase: EYD00_12280.

Pantothenate biosynthesis, valine/L-aspartate => pantothenate (module M00119, partly present):
(1) L-Valine <=> 3-Methyl-2-oxobutanoic acid. L-Valine + 2-Oxoglutarate <=> 3-Methyl-2-oxobutanoic acid + L-Glutamate (R01214, EC 2.6.1.42). Catalysed by branched-chain amino acid aminotransferase: EYD00_02640.
(2) 3-Methyl-2-oxobutanoic acid => 2-Dehydropantoate. 5,10-Methylenetetrahydrofolate + 3-Methyl-2-oxobutanoic acid + H2O <=> Tetrahydrofolate + 2-Dehydropantoate (R01226, EC 2.1.2.11). Catalysed by 3-methyl-2-oxobutanoate hydroxymethyltransferase: panB (EYD00_16205).
(3) 2-Dehydropantoate <=> (R)-Pantoate. (R)-Pantoate + NADP+ <=> 2-Dehydropantoate + NADPH + H+ (R02472, EC 1.1.1.169). Catalysed by 2-dehydropantoate 2-reductase: EYD00_15540.
(4) New starting compound: L-Aspartate => beta-Alanine. Reaction R00489. No gene is listed for this step.
(5) (R)-Pantoate + beta-Alanine => Pantothenate. ATP + (R)-Pantoate + beta-Alanine <=> AMP + Diphosphate + Pantothenate (R02473, EC 6.3.2.1). Catalysed by pantoate--beta-alanine ligase: EYD00_16200.

Further reactions:
  3-Aminopropanal => beta-Alanine. 3-Aminopropanal + NAD+ + H2O <=> beta-Alanine + NADH + H+ (R00904, EC 1.2.1.3). Catalysed by aldehyde dehydrogenase (NAD+): EYD00_24075, EYD00_20665, EYD00_23190.
  Pantetheine 4'-phosphate <=> Dephospho-CoA. Dephospho-CoA + H2O <=> Pantetheine 4'-phosphate + AMP (R03036, EC 3.6.1.9). Catalysed by nucleoside triphosphate diphosphatase: EYD00_05790.
  CoA + Apo-[acyl-carrier protein] => Acyl-carrier protein + Adenosine 3',5'-bisphosphate. CoA + Apo-[acyl-carrier protein] <=> Adenosine 3',5'-bisphosphate + Acyl-carrier protein (R01625, EC 2.7.8.7). Catalysed by holo-[acyl-carrier protein] synthase: EYD00_03480.
  Pyruvate => (S)-2-Acetolactate. (S)-2-Acetolactate + CO2 <=> 2 Pyruvate (R00226, EC 2.2.1.6). Catalysed by acetolactate synthase I/II/III large subunit: EYD00_08735, EYD00_08335; acetolactate synthase I/III small subunit: ilvN (EYD00_08330).
  (S)-2-Acetolactate => (R)-2,3-Dihydroxy-3-methylbutanoate. (R)-2,3-Dihydroxy-3-methylbutanoate + NADP+ <=> (S)-2-Acetolactate + NADPH + H+ (R04439, EC 1.1.1.86). Catalysed by ketol-acid reductoisomerase: ilvC (EYD00_08255).
  (R)-2,3-Dihydroxy-3-methylbutanoate => 3-Methyl-2-oxobutanoic acid. (R)-2,3-Dihydroxy-3-methylbutanoate <=> 3-Methyl-2-oxobutanoic acid + H2O (R04441, EC 4.2.1.9). Catalysed by dihydroxy-acid dehydratase: EYD00_07845.
  5,6-Dihydrouracil => 3-Ureidopropionate. 5,6-Dihydrouracil + H2O <=> 3-Ureidopropionate (R02269, EC 3.5.2.2). Catalysed by dihydropyrimidinase: hydA (EYD00_09940).
  3-Ureidopropionate => beta-Alanine. 3-Ureidopropionate + H2O <=> beta-Alanine + CO2 + Ammonia (R00905, EC 3.5.1.6). Catalysed by beta-ureidopropionase / N-carbamoyl-L-amino-acid hydrolase: EYD00_09935.
  Pantetheine => Pantetheine 4'-phosphate. ATP + Pantetheine <=> ADP + Pantetheine 4'-phosphate (R02971, EC 2.7.1.33). Catalysed by type I pantothenate kinase: EYD00_12450.
  N-((R)-Pantothenoyl)-L-cysteine => (R)-4'-Phosphopantothenoyl-L-cysteine. ATP + N-((R)-Pantothenoyl)-L-cysteine <=> ADP + (R)-4'-Phosphopantothenoyl-L-cysteine (R04391, EC 2.7.1.33). Catalysed by type I pantothenate kinase: EYD00_12450.

Compounds on the reference map, across all species:
CoA; Pyruvate; L-Aspartate; Adenosine 3',5'-bisphosphate; L-Cysteine; beta-Alanine; Uracil; 3-Methyl-2-oxobutanoic acid; L-Valine; Acyl-carrier protein; 5,6-Dihydrouracil; (R)-Pantoate; Spermine; Pantetheine; Pantothenate; Dephospho-CoA; 2-Dehydropantoate; (R)-4-Dehydropantoate; (R)-3,3-Dimethylmalate; Pantetheine 4'-phosphate; 3-Ureidopropionate; D-4'-Phosphopantothenate; Apo-[acyl-carrier protein]; N-((R)-Pantothenoyl)-L-cysteine; (R)-2,3-Dihydroxy-3-methylbutanoate; (R)-4'-Phosphopantothenoyl-L-cysteine; 3-Aminopropanal; Pantothenol; (S)-2-Acetolactate; (R)-4-Phosphopantoate

Modules complete in this genome:
  Valine/isoleucine biosynthesis, pyruvate => valine / 2-oxobutanoate => isoleucine (M00019)
  Coenzyme A biosynthesis, pantothenate => CoA (M00120)

Related pathways:
  Glycolysis / Gluconeogenesis; Pyrimidine metabolism; Alanine, aspartate and glutamate metabolism; Cysteine and methionine metabolism; Arginine and proline metabolism; beta-Alanine metabolism; Propanoate metabolism
